MapMan bin: Protein homeostasis > ubiquitin-proteasome system > membrane-associated protein degradation > chloroplast-associated protein degradation (CHLORAD)
Species: Beta vulgaris
Database: MapMan bin assignment (PLAZA 5.0)
Identifier: 19.2.4.3
Parent bin: Protein homeostasis > ubiquitin-proteasome system > membrane-associated protein degradation
Child terms with annotated genes: Protein homeostasis > ubiquitin-proteasome system > membrane-associated protein degradation > chloroplast-associated protein degradation (CHLORAD) > E3 ubiquitin protein ligase (SP1) (1)

Protein homeostasis > ubiquitin-proteasome system > membrane-associated protein degradation > chloroplast-associated protein degradation (CHLORAD) > E3 ubiquitin protein ligase (SP1) (1):
EL10Ac7g17196
